Organism: Malus domestica
Source: MapMan bin assignment (PLAZA 5.0)

Genes assigned to this bin (7):
MD03G1005900, MD05G1348300, MD10G1323100, MD11G1008900, MD13G1030200, MD15G1319500, MD16G1021000

MapMan bin: Cell wall organisation > callose > regulatory beta-1,3 glucanase (pdBG)
Identifier: 21.7.2
Parent bin: Cell wall organisation > callose
